Organism: Paracoccus hibiscisoli. Proteins placed by automatic annotation (unreviewed entries).

Other members. Genes: FA740_14395 (A0A4U0QNS4)

Pathway: osmoregulated periplasmic glucan (OPG) biosynthesis (glycan metabolism) in Paracoccus hibiscisoli.
